MapMan bin: Photosynthesis > photorespiration > glycine decarboxylase complex > glycine dehydrogenase component P-protein
Species: Oryza sativa Kitaake
Database: MapMan bin assignment (PLAZA 5.0)
Identifier: 1.3.4.1
Parent bin: Photosynthesis > photorespiration > glycine decarboxylase complex

Genes assigned to this bin (2):
- OsKitaake06g212900
- OsKitaake01g299400
